Organism: Rothia koreensis. Proteins placed by automatic annotation (unreviewed entries).

Sub-pathway: 3,4-dihydroxybenzoate from 3-dehydroquinate
Step 2 of 2: 3-dehydroshikimate dehydratase (EC 4.2.1.118). Genes: GMA10_10315 (A0A7K1LKF0)
  3-dehydroshikimate = 3,4-dihydroxybenzoate + H2O [RHEA:24848]

Pathway: 3,4-dihydroxybenzoate biosynthesis (aromatic compound metabolism) in Rothia koreensis.
